Organism: Aspergillus versicolor CBS 583.65. Proteins placed by automatic annotation (unreviewed entries).

Sub-pathway: dUMP from dCTP (dUTP route)
Step 2 of 2: dUTP diphosphatase (EC 3.6.1.23). Genes: ASPVEDRAFT_120942 (A0A1L9P445)
  dUTP + H2O = dUMP + diphosphate + H(+) [RHEA:10248]

Pathway: dUMP biosynthesis (pyrimidine metabolism) in Aspergillus versicolor CBS 583.65.
